A KEGG organism pathway
Organism: Onychostruthus taczanowskii (white-rumped snowfinch) (Eukaryotes > Animals > Birds > Passeriformes)
The steps and any description are KEGG's general ones. This genome's genes are matched to them by orthology.

Interactions and regulation (reference wiring, genes placed by orthology)
- Key: -> activation, -| inhibition, => induced expression, =| repressed expression, --- binding, -+- dissociation, ..> indirect effect, -/- lost interaction, ... state change.
- Calcium cation -> CALM1 group (CALM1, CALM2, CALML4, 121334168 [CALM])
- CALM1 group -> MYLK2 group (MYLK2, MYLK3, MYLK, MYLK4)
- MYLK2 group -> MYL9 (phosphorylation)
- AGT -> AGTR1
- AGTR1 -> GNA11/121331663 [GNAQ]; GNA12/GNA13
- GNA11/121331663 [GNAQ] -> PLA2G10 group (PLA2G10, PLA2G12B, PLA2G1B, PLA2G3, PROCA1, PLA2G12A, PLA2G4F, PLA2G4A, PLA2G6, 121339293 [PLA2G], 121343993 [PLA2G], 121343994 [PLA2G], 121343995 [PLA2G], 121332891 [PLA2G4], 121333210 [PLA2G4], 121333319 [PLA2G4], 121333326 [PLA2G4], 121335230 [PLA2G4], 121335248 [PLA2G4]); PLCB2/PLCB1/PLCB4
- PLA2G10 group -> Arachidonate
- PLCB2/PLCB1/PLCB4 -> D-myo-Inositol 1,4,5-trisphosphate; Diacylglycerol
- D-myo-Inositol 1,4,5-trisphosphate -> ITPR1/ITPR2/ITPR3
- Diacylglycerol -> PRKCA group (PRKCA, PRKCB, PRKCD, PRKCE, PRKCH, PRKCQ)
- PRKCA group -> BRAF/RAF1
- BRAF/RAF1 -> MAP2K1/MAP2K2 (phosphorylation)
- MAP2K1/MAP2K2 -> MAPK1 (phosphorylation)
- MAPK1 -> CALD1 (phosphorylation)
- GNA12/GNA13 -> AVPR1A/AVPR1B; ARHGEF12/ARHGEF11
- AVPR1A/AVPR1B -> GNA11/121331663 [GNAQ]
- ARHGEF12/ARHGEF11 -> RHOA
- RHOA -> ROCK1/ROCK2
- ROCK1/ROCK2 -| PPP1CC group (PPP1CC, PPP1CA, PPP1CB, PPP1R12A, PPP1R12B)
- PPP1CC group -| MYL9 (dephosphorylation)
- L-Noradrenaline -> ADRA1A/ADRA1B/ADRA1D
- ADRA1A/ADRA1B/ADRA1D -> GNA11/121331663 [GNAQ]; GNA12/GNA13
- 20-HETE -| KCNMA1 group (KCNMA1, KCNMB1, KCNMB4, 121336541 [KCNMB2])
- the complex of MYL9 + MYH11/MYH9/MYH10 --- ACTA2/ACTG2
- EDN1/EDN2/EDN3 -> EDNRA
- EDNRA -> GNA11/121331663 [GNAQ]; GNA12/GNA13
- 121335136 [AVP] -> AVPR1A/AVPR1B
- Adenosine -> ADORA2A/ADORA2B
- ADORA2A/ADORA2B -> GNAS
- GNAS -> ADCY1 group (ADCY1, ADCY2, ADCY5, ADCY6, ADCY7, ADCY8, ADCY9)
- ADCY1 group -> 3',5'-Cyclic AMP
- 3',5'-Cyclic AMP -> PRKACB
- PRKACB -> KCNMA1 group
- PRKACB -| MYLK2 group; ITPR1/ITPR2/ITPR3
- CALCB -> CALCRL/RAMP2/RAMP3
- CALCRL/RAMP2/RAMP3 -> GNAS
- ADM -> CALCRL/RAMP2/RAMP3
- 14,15-EET/11,12-EET/8,9-EET -> KCNMA1 group
- the complex of MYH11/MYH9/MYH10 + MYL9 -+- ACTA2/ACTG2
- NPPA -> NPR1
- NPR1 -> 3',5'-Cyclic GMP
- 3',5'-Cyclic GMP -> PRKG1
- PRKG1 -> KCNMA1 group; PPP1CC group
- PRKG1 -> IRAG1 (phosphorylation)
- IRAG1 -| ITPR1/ITPR2/ITPR3
- NPPC -> NPR2/121333652 [NPR2]
- Nitric oxide -> GUCY1A2 group (GUCY1A2, GUCY1A1, GUCY1B1, 121341127 [GUCY1B])
- GUCY1A2 group -> 3',5'-Cyclic GMP

Genes
- MYLK2 (121331625): myosin light chain kinase 2, skeletal/cardiac muscle [K00907; EC 2.7.11.18]
- MYLK3 (121333829): myosin light chain kinase 3 isoform X1 [K00907; EC 2.7.11.18]
- MYLK (121337981): myosin light chain kinase, smooth muscle isoform X1 [K00907; EC 2.7.11.18]
- MYLK4 (121340492): myosin light chain kinase family member 4 isoform X1 [K00907; EC 2.7.11.18]
- PLA2G10 (121334340): group 10 secretory phospholipase A2 [K01047; EC 3.1.1.4]
- PLA2G12B (121336100): group XIIB secretory phospholipase A2-like protein [K01047; EC 3.1.1.4]
- 121339293: phospholipase A2-like [K01047; EC 3.1.1.4]
- 121343993: basic phospholipase A2 caudoxin-like [K01047; EC 3.1.1.4]
- 121343994: basic phospholipase A2 Cdr-13-like [K01047; EC 3.1.1.4]
- 121343995: phospholipase A2, membrane associated-like [K01047; EC 3.1.1.4]
- PLA2G1B (121344368): phospholipase A2 [K01047; EC 3.1.1.4]
- PLA2G3 (121344433): group 3 secretory phospholipase A2 isoform X1 [K01047; EC 3.1.1.4]
- PROCA1 (121345815): protein PROCA1 [K01047; EC 3.1.1.4]
- PLA2G12A (121348419): group XIIA secretory phospholipase A2 [K01047; EC 3.1.1.4]
- CALM1 (121332015): calmodulin-1 [K02183]
- 121334168: calmodulin, striated muscle [K02183]
- CALM2 (121340632): calmodulin-2 [K02183]
- CALML4 (121343488): calmodulin-like protein 4 isoform X1 [K02183]
- PRKCA (121338479): protein kinase C alpha type isoform X1 [K02677; EC 2.7.11.13]
- ADRA1A (121346756): adrenergic receptor alpha-1A [K04135]
- ADRA1B (121332359): adrenergic receptor alpha-1B [K04136]
- ADRA1D (121334917): adrenergic receptor alpha-1D [K04137]
- AGTR1 (121341132): angiotensin II receptor type 1 [K04166]
- EDNRA (121339906): endothelin receptor type A [K04197]
- AVPR1A (121339519): arginine vasopressin receptor 1A [K04226]
- AVPR1B (121345508): arginine vasopressin receptor 1B [K04227]
- ADORA2A (121344447): adenosine receptor A2a [K04266]
- ADORA2B (121345886): adenosine receptor A2b [K04267]
- PRKACB (121344945): cAMP-dependent protein kinase catalytic subunit beta isoform X1 [K04345; EC 2.7.11.11]
- GNA12 (121334382): guanine nucleotide-binding protein subunit alpha-12 [K04346]
- BRAF (121332742): serine/threonine-protein kinase B-raf isoform X1 [K04365; EC 2.7.11.1]
- RAF1 (121348231): RAF proto-oncogene serine/threonine-protein kinase isoform X1 [K04366; EC 2.7.11.1]
- MAP2K1 (121343563): dual specificity mitogen-activated protein kinase kinase 1 [K04368; EC 2.7.12.2]
- MAP2K2 (121346775): dual specificity mitogen-activated protein kinase kinase 2 isoform X1 [K04369; EC 2.7.12.2]
- MAPK1 (121339021): mitogen-activated protein kinase 1 [K04371; EC 2.7.11.24]
- RHOA (121347139): transforming protein RhoA [K04513]
- ROCK1 (121333147): rho-associated protein kinase 1 isoform X1 [K04514; EC 2.7.11.39]
- CALCRL (121335334): calcitonin receptor-like [K04577]
- GNAS (121343081): guanine nucleotide-binding protein G(s) subunit alpha isoform X1 [K04632]
- 121331663: guanine nucleotide-binding protein G(q) subunit alpha [K04634]
- GNA11 (121341550): guanine nucleotide-binding protein subunit alpha-11 [K04635]
- GNA13 (121338294): guanine nucleotide-binding protein subunit alpha-13 [K04639]
- CACNA1C (121332892): voltage-dependent L-type calcium channel subunit alpha-1C isoform X1 [K04850]
- CACNA1D (121347178): voltage-dependent L-type calcium channel subunit alpha-1D [K04851]
- CACNA1F (121339170): LOW QUALITY PROTEIN: voltage-dependent L-type calcium channel subunit alpha-1F [K04853]
- CACNA1S (121345503): voltage-dependent L-type calcium channel subunit alpha-1S isoform X1 [K04857]
- KCNMA1 (121336176): potassium large conductance calcium-activated channel subfamily M alpha member 1 [K04936]
- KCNMB1 (121343077): potassium large conductance calcium-activated channel subfamily M beta member 1 [K04937]
- 121336541: potassium large conductance calcium-activated channel subfamily M beta member 2 [K04938]
- KCNMB4 (121339487): potassium large conductance calcium-activated channel subfamily M beta member 4 [K04941]
- ITPR1 (121347122): inositol 1,4,5-trisphosphate receptor type 1 isoform X1 [K04958]
- ITPR2 (121332088): inositol 1,4,5-triphosphate receptor type 2 [K04959]
- ITPR3 (121347941): inositol 1,4,5-trisphosphate receptor type 3 [K04960]
- EDN3 (121342992): endothelin-3 [K05227]
- 121335136: arginine vasopressin [K05242]
- PLCB2 (121335711): 1-phosphatidylinositol 4,5-bisphosphate phosphodiesterase beta-2 isoform X1 [K05858; EC 3.1.4.11]
- PLCB1 (121342624): 1-phosphatidylinositol 4,5-bisphosphate phosphodiesterase beta-1 isoform X1 [K05858; EC 3.1.4.11]
- PLCB4 (121342633): 1-phosphatidylinositol 4,5-bisphosphate phosphodiesterase beta-4 isoform X1 [K05858; EC 3.1.4.11]
- PRKCD (121347200): protein kinase C delta type isoform X1 [K06068; EC 2.7.11.13]
- PPP1CC (121338915): serine/threonine-protein phosphatase PP1-gamma catalytic subunit [K06269; EC 3.1.3.16]
- PPP1CA (121339690): serine/threonine-protein phosphatase PP1-alpha catalytic subunit [K06269; EC 3.1.3.16]
- PPP1CB (121340629): serine/threonine-protein phosphatase PP1-beta catalytic subunit [K06269; EC 3.1.3.16]
- PPP1R12A (121338585): protein phosphatase 1 regulatory subunit 12A isoform X1 [K06270]
- PRKG1 (121336109): cGMP-dependent protein kinase 1 isoform X1 [K07376; EC 2.7.11.12]
- ARHGEF12 (121340790): rho guanine nucleotide exchange factor 12 [K07532]
- ADCY1 (121333301): adenylate cyclase type 1 [K08041; EC 4.6.1.1]
- ADCY2 (121339726): adenylate cyclase type 2 [K08042; EC 4.6.1.1]
- ADCY5 (121337991): adenylate cyclase type 5 [K08045; EC 4.6.1.1]
- ADCY6 (121334293): adenylate cyclase type 6 [K08046; EC 4.6.1.1]
- ADCY7 (121333986): adenylate cyclase type 7 isoform X1 [K08047; EC 4.6.1.1]
- ADCY8 (121337449): LOW QUALITY PROTEIN: adenylate cyclase type 8 [K08048; EC 4.6.1.1]
- ADCY9 (121338477): adenylate cyclase type 9 isoform X1 [K08049; EC 4.6.1.1]
- RAMP2 (121347596): receptor activity modifying protein 2 [K08448]
- RAMP3 (121336224): receptor activity modifying protein 3 [K08449]
- AGT (121346436): angiotensinogen [K09821]
- MYH11 (121334617): myosin-11 isoform X1 [K10352]
- MYH9 (121342292): myosin-9 [K10352]
- MYH10 (121348103): myosin-10 [K10352]
- ACTA2 (121341679): actin, aortic smooth muscle [K12313]
- ACTG2 (121339045): actin, gamma-enteric smooth muscle [K12315]
- GUCY1A2 (121341157): guanylate cyclase soluble subunit alpha-2 [K12318; EC 4.6.1.2]
- GUCY1A1 (121348436): guanylate cyclase soluble subunit alpha-1 isoform X1 [K12318; EC 4.6.1.2]
- 121341127: guanylate cyclase soluble subunit beta-2-like [K12319; EC 4.6.1.2]
- GUCY1B1 (121348404): guanylate cyclase soluble subunit beta-1 isoform X1 [K12319; EC 4.6.1.2]
- NPR1 (121335662): atrial natriuretic peptide receptor 1 [K12323; EC 4.6.1.2]
- 121333652: atrial natriuretic peptide receptor 2-like [K12324; EC 4.6.1.2]
- NPR2 (121337362): atrial natriuretic peptide receptor 2 [K12324; EC 4.6.1.2]
- CALD1 (121332754): caldesmon [K12327]
- PPP1R12B (121345537): protein phosphatase 1 regulatory subunit 12B isoform X1 [K12329]
- ARHGEF11 (121337565): Rho guanine nucleotide exchange factor 11 [K12331]
- CALCB (121341538): calcitonin [K12332]
- ADM (121341585): adrenomedullin [K12333]
- NPPA (121343934): natriuretic peptide A [K12334]
- NPPC (121336489): natriuretic peptide C [K12336]
- IRAG1 (121341580): inositol 1,4,5-triphosphate receptor-associated 1 [K12337]
- MYL9 (121332600): myosin regulatory light polypeptide 9 [K12755]
- 121332891: cytosolic phospholipase A2 epsilon-like [K16342; EC 3.1.1.4]
- 121333210: cytosolic phospholipase A2 beta-like [K16342; EC 3.1.1.4]
- 121333319: cytosolic phospholipase A2 epsilon-like [K16342; EC 3.1.1.4]
- 121333326: cytosolic phospholipase A2 epsilon-like [K16342; EC 3.1.1.4]
- PLA2G4F (121334606): cytosolic phospholipase A2 zeta isoform X1 [K16342; EC 3.1.1.4]
- 121335230: cytosolic phospholipase A2 epsilon-like [K16342; EC 3.1.1.4]
- 121335248: cytosolic phospholipase A2 epsilon-like [K16342; EC 3.1.1.4]
- PLA2G4A (121344622): cytosolic phospholipase A2 isoform X1 [K16342; EC 3.1.1.4]
- PLA2G6 (121342342): 85/88 kDa calcium-independent phospholipase A2 isoform X1 [K16343; EC 3.1.1.4]
- EDN1 (121340490): endothelin-1 [K16366]
- EDN2 (121342829): endothelin-2 [K16367]
- ROCK2 (121344529): rho-associated protein kinase 2 isoform X1 [K17388; EC 2.7.11.39]
- PRKCE (121340667): protein kinase C epsilon type [K18050; EC 2.7.11.13]
- PRKCH (121348301): protein kinase C eta type [K18051; EC 2.7.11.13]
- PRKCQ (121340545): protein kinase C theta type [K18052; EC 2.7.11.13]
- PRKCB (121334557): protein kinase C beta type isoform X1 [K19662; EC 2.7.11.13]

The pathway described above: Vascular smooth muscle contraction - Onychostruthus taczanowskii (white-rumped snowfinch)
KEGG pathway otc04270
Class: Organismal Systems > Circulatory system
